Alpha-ribazole biosynthesis in Rahnella sikkimica

Class: Nucleoside biosynthesis. Proteins placed by automatic annotation (unreviewed entries).

Sub-pathway: alpha-ribazole from 5,6-dimethylbenzimidazole
Step 1 of 2: nicotinate-nucleotide--dimethylbenzimidazole phosphoribosyltransferase (EC 2.4.2.21). Genes: cobT (BV494_03785, A0A2L1UMG9)
  5,6-dimethylbenzimidazole + nicotinate beta-D-ribonucleotide = alpha-ribazole 5'-phosphate + nicotinate + H(+) [RHEA:11196]
